5-phospho-alpha-D-ribose 1-diphosphate biosynthesis in Geotrypetes seraphini

Class: Metabolic intermediate biosynthesis. Proteins placed by automatic annotation (unreviewed entries).

Sub-pathway: 5-phospho-alpha-D-ribose 1-diphosphate from D-ribose 5-phosphate (route I)
Step 1 of 1: ribose-phosphate diphosphokinase (EC 2.7.6.1). Genes: PRPS2 (A0A6P8RAD9)
  D-ribose 5-phosphate + ATP = 5-phospho-alpha-D-ribose 1-diphosphate + AMP + H(+) [RHEA:15609]

Not placed at a step:
Other members. Genes: PRPS1 (A0A6P8QSI4)
